# Protein modification > phosphorylation > TKL protein kinase superfamily > protein kinase (DUF26)

Organism: Daucus carota
Source: MapMan bin assignment (PLAZA 5.0)

Genes assigned to this bin (11):
- DCAR_004181
- DCAR_004182
- DCAR_005706
- DCAR_008117
- DCAR_008119
- DCAR_015529
- DCAR_024451
- DCAR_024460
- DCAR_029805
- DCAR_029807
- DCAR_029808

Identifier: 18.4.1.17
Parent bin: Protein modification > phosphorylation > TKL protein kinase superfamily
